Organism: Rattus norvegicus

Inferred computationally, by protein orthology, from the curated human pathway; names of forms and residue numbers follow that pathway's proteins.

Steps, following the curated links (steps without a link are placed after those that make their inputs):

Step 1: MTMR4 binds phosphorylated SMAD2/3
p-S465,467-SMAD2,p-S423,425-SMAD3 [cytosol] + MTMR4 [early endosome membrane] -> p-2S-SMAD2/3:MTMR4 [early endosome membrane]
Where:
  p-S465,467-SMAD2,p-S423,425-SMAD3 = any of p-S465,S467-SMAD2 (Smad2), p-S423,S425-SMAD3 (Smad3)
  p-S465,S467-SMAD2 (Smad2): with O-phospho-L-serine at 465, O-phospho-L-serine at 467
  p-S423,S425-SMAD3 (Smad3): with O-phospho-L-serine at 423, O-phospho-L-serine at 425
  p-2S-SMAD2/3:MTMR4 = complex of p-S465,467-SMAD2,p-S423,425-SMAD3, MTMR4
References, PMID: 20061380
Follows, from another pathway: Phosphorylated SMAD2/3 dissociates from TGFBR
Next: step 2

Step 2: MTMR4 dephosphorylates SMAD2/3
p-2S-SMAD2/3:MTMR4 [early endosome membrane] + H2O [cytosol] -> MTMR4 [early endosome membrane] + SMAD2,3 [cytosol] + Pi [cytosol]
Enzyme or catalyst: p-2S-SMAD2/3:MTMR4 [early endosome membrane], protein serine/threonine phosphatase activity (active unit: MTMR4) (EC 3.1.3.16)
Where:
  SMAD2,3 = any of SMAD2, SMAD3
References, PMID: 20061380

Step 3: PMEPA1 sequesters unphosphorylated SMAD2/3
SMAD2,3 [cytosol] + M0RCH9 [plasma membrane] -> SMAD2/3:PMEPA1 [plasma membrane]
Where:
  SMAD2/3:PMEPA1 = complex of SMAD2,3, M0RCH9
References, PMID: 20129061

Step 4: SMURF2 binds SMAD2
SMURF2 + SMAD2 -> SMAD2:SMURF2
Compartment: cytosol
Where:
  SMAD2:SMURF2 = complex of SMURF2, SMAD2
References, PMID: 11158580
Next: step 5

Step 5: SMURF2 ubiquitinates SMAD2
ubiquitin + SMAD2:SMURF2 -> SMURF2 + Ub-SMAD2
Compartment: cytosol
Enzyme or catalyst: SMAD2:SMURF2, ubiquitin-protein transferase activity (active unit: SMURF2) (EC 6.3.2.19)
Where:
  ubiquitin = any of Uba52(1-76), Ubc(1-76), UBB(1-76), Rps27a(1-76)
  Ub-SMAD2 = complex of ubiquitin, SMAD2
References, PMID: 11158580
Next: step 7

Step 6: SMAD7 binds to SMURF2
SMAD7 + SMURF2 -> SMAD7:SMURF2
Compartment: nucleoplasm
Where:
  SMAD7:SMURF2 = complex of SMAD7, SMURF2
References, PMID: 16061177, 11163210

Step 7: Degradation of ubiquitinated SMAD2
Ub-SMAD2 -> (degraded)
Compartment: cytosol
References, PMID: 11158580, 22045334

Step 8: SMAD3 binds STUB1 (CHIP)
SMAD3 + D4A4T0 -> SMAD3:STUB1
Compartment: cytosol
Where:
  SMAD3:STUB1 = complex of SMAD3, D4A4T0
References, PMID: 15781469, 14701756
Next: step 9

Step 9: STUB1 (CHIP) ubiquitinates SMAD3
SMAD3:STUB1 + ubiquitin -> Ub-SMAD3 + D4A4T0
Compartment: cytosol
Enzyme or catalyst: SMAD3:STUB1, ubiquitin-protein transferase activity (active unit: D4A4T0) (EC 6.3.2.19)
Where:
  Ub-SMAD3 = complex of SMAD3, ubiquitin
References, PMID: 15781469, 14701756
Next: step 10

Step 10: Degradation of ubiquitinated SMAD3
Ub-SMAD3 -> (degraded)
Compartment: cytosol
References, PMID: 15781469, 14701756

Step 11: I-SMAD competes with SMAD2/3 for type I receptor (TGFBR1)
TGFB1:TGFBR2:p-TGFBR1 [plasma membrane] + SMAD7 [cytosol] -> TGFB1: p-TGFBR: I-SMAD7 [plasma membrane]
Where:
  TGFB1:TGFBR2:p-TGFBR1 = complex of p-TGFBR1, Dimeric TGFB1, TGFBR2 homodimer
  p-TGFBR1 = complex of 2 p-4S,T185,T186-TGFBR1 (Tgfbr1)
  p-4S,T185,T186-TGFBR1 (Tgfbr1): with O-phospho-L-serine at 165, O-phospho-L-threonine at 185, O-phospho-L-threonine at 186, O-phospho-L-serine at 187, O-phospho-L-serine at 189, O-phospho-L-serine at 191
  Dimeric TGFB1 = complex of 2 TGFB1
  TGFBR2 homodimer = complex of 2 TGFBR2
  TGFB1: p-TGFBR: I-SMAD7 = complex of TGFB1:TGFBR2:p-TGFBR1, SMAD7
References, PMID: 9215638, 9335507

Step 12: BAMBI interferes with the interaction of type I receptor with type II receptor
BAMBI [plasma membrane] + TGFB1:TGFBR2:p-TGFBR1 [plasma membrane] + SMAD7 [cytosol] -> TGFB1: TGFBR2: p-TGFBR1: BAMBI: SMAD7 [plasma membrane]
Where:
  TGFB1: TGFBR2: p-TGFBR1: BAMBI: SMAD7 = complex of BAMBI, TGFB1:TGFBR2:p-TGFBR1, SMAD7
References, PMID: 19758997, 10519551

Step 13: Degradation of TGF-beta receptor complex
TGFB1:TGFBR2:Ub-p-TGFBR1:Ub-SMAD7 -> (degraded)
Compartment: plasma membrane
Where:
  TGFB1:TGFBR2:Ub-p-TGFBR1:Ub-SMAD7 = complex of 2 ubiquitin, TGFB1: p-TGFBR: I-SMAD7
References, PMID: 11163210, 15496141, 11278251

Step 14: STRAP stabilizes interaction of activated TGF-beta receptor complex with SMAD7
TGFB1:p-TGFBR:STRAP [plasma membrane] + SMAD7 [cytosol] -> TGFB1: p-TGFBR: STRAP: SMAD7 [plasma membrane]
Where:
  TGFB1:p-TGFBR:STRAP = complex of TGFB1:TGFBR2:p-TGFBR1, STRAP
  TGFB1: p-TGFBR: STRAP: SMAD7 = complex of TGFB1:p-TGFBR:STRAP, SMAD7
References, PMID: 10757800

Step 15: PMEPA1 sequesters phosphorylated SMAD2/3
p-S465,467-SMAD2,p-S423,425-SMAD3 [cytosol] + M0RCH9 [early endosome membrane] -> p-2S-SMAD2/3:PMEPA1 [early endosome membrane]
Where:
  p-2S-SMAD2/3:PMEPA1 = complex of p-S465,467-SMAD2,p-S423,425-SMAD3, M0RCH9
References, PMID: 20129061
Follows, from another pathway: Phosphorylated SMAD2/3 dissociates from TGFBR

Participating genes (16): Bambi, D4A4T0, M0RCH9, Mtmr4, Rps27a, Smad2, Smad3, Smad7, Smurf2, Strap, Tgfb1, Tgfbr1, Tgfbr2, Uba52, Ubb, Ubc

Name of the pathway: Downregulation of TGF-beta receptor signaling
Reactome R-RNO-2173788; GO: negative regulation of transforming growth factor beta receptor signaling pathway (GO:0030512)

Parent pathway: TGF-beta receptor signaling activates SMADs

References, PMID: 12519765, 15781469, 19758997, 12151385, 15496141, 11278251, 16027725, 20129061, 14701756, 9335507, 20937913, 22344298, 9215638, 16061177, 11158580, 11163210, 22045334, 14718519, 20061380, 10757800, 10519551